A KEGG organism pathway
Organism: Coccomyxa subellipsoidea (Eukaryotes > Plants > Green algae > Trebouxiophyceae)
Genes are placed on KEGG's reference pathway by orthology. The organism may not use every step.

Reaction sequence 1:
1) Phytyl diphosphate + Homogentisate => 2-Methyl-6-phytylquinol. Phytyl diphosphate + Homogentisate <=> 2-Methyl-6-phytylquinol + Diphosphate + CO2 (R07500, EC 2.5.1.115). Catalysed by homogentisate phytyltransferase / homogentisate geranylgeranyltransferase: COCSUDRAFT_31305.
2) 2-Methyl-6-phytylquinol => 2,3-Dimethyl-5-phytylquinol. 2-Methyl-6-phytylquinol + S-Adenosyl-L-methionine <=> 2,3-Dimethyl-5-phytylquinol + S-Adenosyl-L-homocysteine (R07501, EC 2.1.1.295). Catalysed by MPBQ/MSBQ methyltransferase: COCSUDRAFT_12124; MPBQ/MSBQ methyltransferase: COCSUDRAFT_58884.
3) 2,3-Dimethyl-5-phytylquinol <=> gamma-Tocopherol (R07502, EC 5.5.1.24). Catalysed by tocopherol cyclase: COCSUDRAFT_12504.
4) gamma-Tocopherol => alpha-Tocopherol. S-Adenosyl-L-methionine + gamma-Tocopherol <=> S-Adenosyl-L-homocysteine + alpha-Tocopherol (R07236, EC 2.1.1.95). Catalysed by tocopherol O-methyltransferase: COCSUDRAFT_33371.
5) From the product of step 1: 2-Methyl-6-phytylquinol <=> delta-Tocopherol (R07503, EC 5.5.1.24). Catalysed by tocopherol cyclase: COCSUDRAFT_12504.
6) delta-Tocopherol => beta-Tocopherol. delta-Tocopherol + S-Adenosyl-L-methionine <=> beta-Tocopherol + S-Adenosyl-L-homocysteine (R07504, EC 2.1.1.95). Catalysed by tocopherol O-methyltransferase: COCSUDRAFT_33371.
7) From the substrate of step 1: Geranylgeranyl diphosphate + Homogentisate => 6-Geranylgeranyl-2-methylbenzene-1,4-diol. Geranylgeranyl diphosphate + Homogentisate <=> Diphosphate + 6-Geranylgeranyl-2-methylbenzene-1,4-diol + CO2 (R10708, EC 2.5.1.116). Catalysed by homogentisate phytyltransferase / homogentisate geranylgeranyltransferase: COCSUDRAFT_31305.
8) 6-Geranylgeranyl-2-methylbenzene-1,4-diol => 6-Geranylgeranyl-2,3-dimethylbenzene-1,4-diol. S-Adenosyl-L-methionine + 6-Geranylgeranyl-2-methylbenzene-1,4-diol <=> S-Adenosyl-L-homocysteine + 6-Geranylgeranyl-2,3-dimethylbenzene-1,4-diol (R10710, EC 2.1.1.295). Catalysed by MPBQ/MSBQ methyltransferase: COCSUDRAFT_12124; MPBQ/MSBQ methyltransferase: COCSUDRAFT_58884.
9) 6-Geranylgeranyl-2,3-dimethylbenzene-1,4-diol => gamma-Tocotrienol. gamma-Tocotrienol <=> 6-Geranylgeranyl-2,3-dimethylbenzene-1,4-diol (R10624, EC 5.5.1.24). Catalysed by tocopherol cyclase: COCSUDRAFT_12504.
10) gamma-Tocotrienol => alpha-Tocotrienol. S-Adenosyl-L-methionine + gamma-Tocotrienol <=> S-Adenosyl-L-homocysteine + alpha-Tocotrienol (R10491, EC 2.1.1.95). Catalysed by tocopherol O-methyltransferase: COCSUDRAFT_33371.
11) From the product of step 7: 6-Geranylgeranyl-2-methylbenzene-1,4-diol => delta-Tocotrienol. delta-Tocotrienol <=> 6-Geranylgeranyl-2-methylbenzene-1,4-diol (R10623, EC 5.5.1.24). Catalysed by tocopherol cyclase: COCSUDRAFT_12504.
12) delta-Tocotrienol => beta-Tocotrienol. S-Adenosyl-L-methionine + delta-Tocotrienol <=> S-Adenosyl-L-homocysteine + beta-Tocotrienol (R10492, EC 2.1.1.95). Catalysed by tocopherol O-methyltransferase: COCSUDRAFT_33371.

Reaction sequence 2:
1) Homogentisate + all-trans-Nonaprenyl diphosphate => 2-Methyl-6-solanyl-1,4-benzoquinol. Homogentisate + all-trans-Nonaprenyl diphosphate <=> 2-Methyl-6-solanyl-1,4-benzoquinol + Diphosphate + CO2 (R08782, EC 2.5.1.117). Catalysed by homogentisate solanesyltransferase: COCSUDRAFT_15913.
2) 2-Methyl-6-solanyl-1,4-benzoquinol => Plastoquinol-9. S-Adenosyl-L-methionine + 2-Methyl-6-solanyl-1,4-benzoquinol <=> S-Adenosyl-L-homocysteine + Plastoquinol-9 (R10709, EC 2.1.1.295). Catalysed by MPBQ/MSBQ methyltransferase: COCSUDRAFT_12124; MPBQ/MSBQ methyltransferase: COCSUDRAFT_58884.

Reaction sequence 3 (genes listed for only part of it):
1) Chorismate <=> Isochorismate (R01717, EC 5.4.4.2). Catalysed by isochorismate synthase / 2-succinyl-5-enolpyruvyl-6-hydroxy-3-cyclohexene-1-carboxylate synthase / 2-succinyl-6-hydroxy-2,4-cyclohexadiene-1-carboxylate synthase / o-succinylbenzoate synthase: COCSUDRAFT_11397.
2) Isochorismate => 2-Succinyl-5-enolpyruvyl-6-hydroxy-3-cyclohexene-1-carboxylate. Isochorismate + 2-Oxoglutarate <=> 2-Succinyl-5-enolpyruvyl-6-hydroxy-3-cyclohexene-1-carboxylate + CO2 (R08165, EC 2.2.1.9). Catalysed by isochorismate synthase / 2-succinyl-5-enolpyruvyl-6-hydroxy-3-cyclohexene-1-carboxylate synthase / 2-succinyl-6-hydroxy-2,4-cyclohexadiene-1-carboxylate synthase / o-succinylbenzoate synthase: COCSUDRAFT_11397.
3) 2-Succinyl-5-enolpyruvyl-6-hydroxy-3-cyclohexene-1-carboxylate => (1R,6R)-6-Hydroxy-2-succinylcyclohexa-2,4-diene-1-carboxylate. 2-Succinyl-5-enolpyruvyl-6-hydroxy-3-cyclohexene-1-carboxylate <=> (1R,6R)-6-Hydroxy-2-succinylcyclohexa-2,4-diene-1-carboxylate + Pyruvate (R08166, EC 4.2.99.20). Catalysed by isochorismate synthase / 2-succinyl-5-enolpyruvyl-6-hydroxy-3-cyclohexene-1-carboxylate synthase / 2-succinyl-6-hydroxy-2,4-cyclohexadiene-1-carboxylate synthase / o-succinylbenzoate synthase: COCSUDRAFT_11397.
4) (1R,6R)-6-Hydroxy-2-succinylcyclohexa-2,4-diene-1-carboxylate => 2-Succinylbenzoate. 2-Succinylbenzoate + H2O <=> (1R,6R)-6-Hydroxy-2-succinylcyclohexa-2,4-diene-1-carboxylate (R04031, EC 4.2.1.113). Catalysed by isochorismate synthase / 2-succinyl-5-enolpyruvyl-6-hydroxy-3-cyclohexene-1-carboxylate synthase / 2-succinyl-6-hydroxy-2,4-cyclohexadiene-1-carboxylate synthase / o-succinylbenzoate synthase: COCSUDRAFT_11397.
5) 2-Succinylbenzoate => 2-Succinylbenzoyl-CoA. ATP + 2-Succinylbenzoate + CoA <=> AMP + Diphosphate + 2-Succinylbenzoyl-CoA (R04030, EC 6.2.1.26). Catalysed by o-succinylbenzoate---CoA ligase: COCSUDRAFT_61706.
6) 2-Succinylbenzoyl-CoA <=> 1,4-Dihydroxy-2-naphthoyl-CoA. 2-Succinylbenzoyl-CoA <=> 1,4-Dihydroxy-2-naphthoyl-CoA + H2O (R07263, EC 4.1.3.36). Catalysed by naphthoate synthase: COCSUDRAFT_37599.
7) 1,4-Dihydroxy-2-naphthoyl-CoA => 1,4-Dihydroxy-2-naphthoate. Reaction R07262. No gene is listed for this step.
8) 1,4-Dihydroxy-2-naphthoate => 2-Carboxy-1,4-naphthoquinone. Reaction R12254. No gene is listed for this step.
9) 2-Carboxy-1,4-naphthoquinone + Phytyl diphosphate => 2-Phytyl-1,4-naphthoquinone. Phytyl diphosphate + 2-Carboxy-1,4-naphthoquinone <=> 2-Phytyl-1,4-naphthoquinone + Diphosphate + CO2 (R12255, EC 2.5.1.130). Catalysed by 2-carboxy-1,4-naphthoquinone phytyltransferase: COCSUDRAFT_57519.
10) 2-Phytyl-1,4-naphthoquinone => Demethylphylloquinol. 2-Phytyl-1,4-naphthoquinone + NADPH + H+ <=> Demethylphylloquinol + NADP+ (R11061, EC 1.6.5.12). Catalysed by demethylphylloquinone reductase: COCSUDRAFT_12331.
11) Demethylphylloquinol => Phylloquinol. Demethylphylloquinol + S-Adenosyl-L-methionine <=> Phylloquinol + S-Adenosyl-L-homocysteine (R04994, EC 2.1.1.329). Catalysed by demethylphylloquinol methyltransferase: COCSUDRAFT_11335.

Reaction sequence 4 (genes listed for only part of it):
1) 4-Hydroxybenzoate + all-trans-Polyprenyl diphosphate => 4-Hydroxy-3-polyprenylbenzoate. all-trans-Polyprenyl diphosphate + 4-Hydroxybenzoate <=> 4-Hydroxy-3-polyprenylbenzoate + Diphosphate (R05000, EC 2.5.1.39). Catalysed by 4-hydroxybenzoate polyprenyltransferase: COCSUDRAFT_34769.
2) 4-Hydroxy-3-polyprenylbenzoate => 3,4-Dihydroxy-5-polyprenylbenzoate. 4-Hydroxy-3-polyprenylbenzoate + 2 Reduced [2Fe-2S] ferredoxin + Oxygen + 2 H+ <=> 3,4-Dihydroxy-5-polyprenylbenzoate + 2 Oxidized [2Fe-2S] ferredoxin + H2O (R08770, EC 1.14.15.45). Catalysed by 4-hydroxy-3-polyprenylbenzoate 5-hydroxylase / 2-methoxy-6-polyprenylphenol 4-hydroxylase: COCSUDRAFT_36009.
3) 3,4-Dihydroxy-5-polyprenylbenzoate => 3-Methoxy-4-hydroxy-5-polyprenylbenzoate. Reaction R08771. No gene is listed for this step.
4) 3-Methoxy-4-hydroxy-5-polyprenylbenzoate => 2-Polyprenyl-6-methoxyphenol. 3-Methoxy-4-hydroxy-5-polyprenylbenzoate <=> 2-Polyprenyl-6-methoxyphenol + CO2 (R08772, EC 4.1.1.130). Catalysed by 4-hydroxy-3-methoxy-5-polyprenylbenzoate decarboxylase: COCSUDRAFT_14513.
5) 2-Polyprenyl-6-methoxyphenol => 2-Methoxy-6-all-trans-polyprenyl-1,4-benzoquinol. 2-Polyprenyl-6-methoxyphenol + 2 Reduced [2Fe-2S] ferredoxin + Oxygen + 2 H+ <=> 2-Methoxy-6-all-trans-polyprenyl-1,4-benzoquinol + 2 Oxidized [2Fe-2S] ferredoxin + H2O (R13426, EC 1.14.15.46). Catalysed by 4-hydroxy-3-polyprenylbenzoate 5-hydroxylase / 2-methoxy-6-polyprenylphenol 4-hydroxylase: COCSUDRAFT_36009.
6) 2-Methoxy-6-all-trans-polyprenyl-1,4-benzoquinol => 5-Methoxy-2-methyl-3-(all-trans-polyprenyl)benzene-1,4-diol. S-Adenosyl-L-methionine + 2-Methoxy-6-all-trans-polyprenyl-1,4-benzoquinol <=> S-Adenosyl-L-homocysteine + 5-Methoxy-2-methyl-3-(all-trans-polyprenyl)benzene-1,4-diol (R09737, EC 2.1.1.201). Catalysed by 2-methoxy-6-polyprenyl-1,4-benzoquinol methylase: COCSUDRAFT_41267.
7) 5-Methoxy-2-methyl-3-(all-trans-polyprenyl)benzene-1,4-diol <=> 2-Polyprenyl-3-methyl-6-methoxy-1,4-benzoquinone. Reaction R13456. No gene is listed for this step.
8) 2-Polyprenyl-3-methyl-6-methoxy-1,4-benzoquinone => 2-Polyprenyl-3-methyl-5-hydroxy-6-methoxy-1,4-benzoquinone. Reaction R13408. No gene is listed for this step.
9) 2-Polyprenyl-3-methyl-5-hydroxy-6-methoxy-1,4-benzoquinone <=> Ubiquinone. Reaction R08781. No gene is listed for this step.

Further reactions:
Phylloquinone => Phylloquinol. Phylloquinone + NADH + H+ <=> Phylloquinol + NAD+ (R03816, EC 1.6.5.2). Catalysed by NAD(P)H dehydrogenase (quinone): COCSUDRAFT_31027, COCSUDRAFT_58332.
Menaquinone => Menaquinol. Menaquinone + H+ + NADH <=> Menaquinol + NAD+ (R02964, EC 1.6.5.2). Catalysed by NAD(P)H dehydrogenase (quinone): COCSUDRAFT_31027, COCSUDRAFT_58332.
3-(4-Hydroxyphenyl)pyruvate => Homogentisate. 3-(4-Hydroxyphenyl)pyruvate + Oxygen <=> Homogentisate + CO2 (R02521, EC 1.13.11.27). Catalysed by 4-hydroxyphenylpyruvate dioxygenase: COCSUDRAFT_27488.
2-Polyprenyl-6-methoxyphenol + Oxygen <=> 2-Polyprenyl-6-methoxy-1,4-benzoquinone + H2O (R08773, EC 1.14.13.-). Catalysed by 4-hydroxy-3-polyprenylbenzoate 5-hydroxylase / 2-methoxy-6-polyprenylphenol 4-hydroxylase: COCSUDRAFT_36009.
2-Polyprenyl-6-methoxy-1,4-benzoquinone + S-Adenosyl-L-methionine <=> 2-Polyprenyl-3-methyl-6-methoxy-1,4-benzoquinone + S-Adenosyl-L-homocysteine (R08774). Catalysed by 2-methoxy-6-polyprenyl-1,4-benzoquinol methylase: COCSUDRAFT_41267.

The pathway described above: Ubiquinone and other terpenoid-quinone biosynthesis - Coccomyxa subellipsoidea
KEGG pathway csl00130
Class: Metabolism > Metabolism of cofactors and vitamins

Modules complete in this genome:
Tocopherol/tocotorienol biosynthesis, homogentisate + phytyl/geranylgeranyl-PP => tocopherol/tocotorienol (M00112)
Plastoquinone biosynthesis, homogentisate + solanesyl-PP => plastoquinol (M00933)
